A KEGG organism pathway
Organism: Streptomyces globisporus (Prokaryotes > Bacteria > Actinomycetota > Streptomyces)
Projected from a reference pathway through KEGG orthologs, so not all of it need apply to this organism.

Reactions
* Anthranilate => Anthraniloyl-CoA. ATP + Anthranilate + CoA <=> AMP + Diphosphate + Anthraniloyl-CoA (R00982, EC 6.2.1.32). Catalysed by 2-aminobenzoate-CoA ligase: WQO_27525.
* Anthraniloyl-CoA => 2-Amino-5-oxocyclohex-1-enecarbonyl-CoA. Anthraniloyl-CoA + Oxygen + 2 NADH + 2 H+ <=> 2-Amino-5-oxocyclohex-1-enecarbonyl-CoA + H2O + 2 NAD+ (R03998, EC 1.14.13.40). Catalysed by anthraniloyl-CoA monooxygenase: WQO_27505.
* Anthraniloyl-CoA => 2-Amino-5-oxocyclohex-1-enecarbonyl-CoA. Anthraniloyl-CoA + Oxygen + 2 NADPH + 2 H+ <=> 2-Amino-5-oxocyclohex-1-enecarbonyl-CoA + H2O + 2 NADP+ (R03999, EC 1.14.13.40). Catalysed by anthraniloyl-CoA monooxygenase: WQO_27505.
* Benzoyl phosphate => Benzoate. Benzoyl phosphate + H2O <=> Benzoate + Orthophosphate (R01421, EC 3.6.1.7). Catalysed by acylphosphatase: WQO_26020.
* Phenol => 4-Hydroxybenzoate. 4-Hydroxybenzoate <=> Phenol + CO2 (R01238, EC 4.1.1.61). Catalysed by flavin prenyltransferase: WQO_14535.
* Crotonoyl-CoA => (S)-3-Hydroxybutanoyl-CoA. (S)-3-Hydroxybutanoyl-CoA <=> Crotonoyl-CoA + H2O (R03026, EC 4.2.1.17). Catalysed by enoyl-CoA hydratase: WQO_25090, WQO_29220.
* Benzamide => Benzoate. Benzamide + H2O <=> Benzoate + Ammonia (R05590, EC 3.5.1.4). Catalysed by amidase: WQO_22670, WQO_29165.

This pathway is Aminobenzoate degradation - Streptomyces globisporus.
KEGG pathway sgb00627
Class: Metabolism > Xenobiotics biodegradation and metabolism
